suberin monomers biosynthesis

Organism: Zea mays HP301
Source: MaizeGDB_E2P2_HP301 E2P2 pathway table (computationally predicted pathway/genome database)

Identifier: PWY-1121
Pathway class: Metabolic Clusters; Plant Cell Structures
Linked pathways: docosanoyl-CoA -> very long chain fatty acid biosynthesis II; palmitoyl-CoA -> palmitate biosynthesis II (bacteria and plants); oleoyl-CoA -> oleate biosynthesis I (plants); L-phenylalanine -> L-phenylalanine biosynthesis II
Evidence in the reference record: experimental
References: PMID 19525321

Summary (from the reference record of this pathway):
Suberin is a polymeric plant cell wall constituent mainly found in the epidermal tissues of underground plant parts. Suberin consists of two domains, a polyaromatic and a polyaliphatic domain. The polyaromatics are predominately located within the primary cell wall, and the polyaliphatics are located between the primary cell wall and the plasmalemma. The two domains are supposed to be cross-linked. The exact qualitative and quantitative composition of suberin monomers varies in different species. The major monomers found in the potato tuber polyaliphatics are ω-hydroxyacids (mainly 18-hydroxyoleate) and α,ω-diacids (mainly octadecenedioate). The monomers of the polyaromatics are hydroxycinnamic acids and derivatives. N-feruloyltyramine is a major aromatic monomer found in suberized potato tubers. In addition to the aromatics and aliphatics components, glycerol has been reported a major suberin component in potato. The role of glycerol is proposed to interlink aliphatic monomers, and possibly also to link polyaliphatics to polyaromatics, during suberin polymer assembly. The polymerization step of aromatic monomers has been shown to involve a peroxidase reaction. Note that the biosynthesis of suberin aliphatic monomers shares the same upstream reactions with cutin biosynthesis, and the biosynthesis of aromatics shares the same upstream reactions with lignin biosynthesis. Although both suberin and cutin contain aliphatic monomers, suberin differs from cutin by the chain length of aliphatic monomers, which can range from C16 to C32. The pathway depicted here represents the biosynthesis of the major suberin monomers, namely 18-hydroxyoleate, octadecenedioate, and N-feruloyltyramine, characterized in potato, as well as very long chain aliphatic monomers found in many plants.

Reaction steps:
1. L-phenylalanine => trans-cinnamate + ammonium (EC 4.3.1.25, 4.3.1.24; PHENYLALANINE-AMMONIA-LYASE-RXN)
   no enzyme is linked to this step in the database
2. H+ + trans-cinnamate + dioxygen + NADPH => H2O + NADP+ + 4-coumarate (EC 1.14.13.11; TRANS-CINNAMATE-4-MONOOXYGENASE-RXN)
   no enzyme is linked to this step in the database
3. H+ + 4-coumarate + NADPH + dioxygen => trans-caffeate + H2O + NADP+ (EC 1.14.14.96; RXN-1103)
   no enzyme is linked to this step in the database
4. trans-caffeate + coenzyme A + ATP => (E)-caffeoyl-CoA + AMP + diphosphate (EC 6.2.1.12; RXN-1126)
   enzyme: 4-coumarate--CoA ligase, encoded by Zm00027ab002490, Zm00027ab004620, Zm00027ab041100, Zm00027ab180640, Zm00027ab190910, Zm00027ab237770, Zm00027ab303760, Zm00027ab381420, Zm00027ab394490, Zm00027ab408790
5. S-adenosyl-L-methionine + (E)-caffeoyl-CoA => H+ + feruloyl-CoA + S-adenosyl-L-homocysteine (EC 2.1.1.104; CAFFEOYL-COA-O-METHYLTRANSFERASE-RXN)
   enzyme: caffeoyl-CoA O-methyltransferase, encoded by Zm00027ab102370, Zm00027ab202780, Zm00027ab202790, Zm00027ab267830, Zm00027ab276580, Zm00027ab380260, Zm00027ab422620
6. S-adenosyl-L-methionine + trans-caffeate => H+ + ferulate + S-adenosyl-L-homocysteine (EC 2.1.1.68; RXN-1104)
   enzyme: caffeate O-methyltransferase, encoded by Zm00027ab174810
   follows step 3
7. ferulate + ATP + coenzyme A => feruloyl-CoA + AMP + diphosphate (EC 6.2.1.34; 6.2.1.34-RXN)
   no enzyme is linked to this step in the database
8. feruloyl-CoA + tyramine => H+ + N-feruloyltyramine + coenzyme A (EC 2.3.1.110; TYRAMINE-N-FERULOYLTRANSFERASE-RXN)
   no enzyme is linked to this step in the database
   follows step 5
9. oleoyl-CoA + H2O => H+ + oleate + coenzyme A (EC 3.1.2.2; RXN-9666)
   enzyme: palmitoyl-CoA hydrolase, encoded by Zm00027ab103440, Zm00027ab147200, Zm00027ab435830
10. oleate + dioxygen + a reduced [NADPH-hemoprotein reductase] => 18-hydroxyoleate + an oxidized [NADPH-hemoprotein reductase] + H2O (EC 1.14.14.80; RXN-16400)
   no enzyme is linked to this step in the database
11. 18-hydroxyoleate + NADP+ => 18-oxo-oleate + NADPH + H+ (EC 1.1.1; RXN-16416)
   no enzyme is linked to this step in the database
12. 18-oxo-oleate + NADP+ + H2O => α,ω-9Z-octadecenedioate + NADPH + 2 H+ (EC 1.2.1; RXN-16417)
   no enzyme is linked to this step in the database
13. α,ω-9Z-octadecenedioate + coenzyme A + ATP => ω-carboxy-(9Z)-octadec-9-enoyl-CoA + diphosphate + AMP (EC 6.2.1.3; RXN-16418)
   no enzyme is linked to this step in the database
14. palmitoyl-CoA + H2O => H+ + palmitate + coenzyme A (EC 3.1.2.2; PALMITOYL-COA-HYDROLASE-RXN)
   no enzyme is linked to this step in the database
15. palmitate + dioxygen + a reduced [NADPH-hemoprotein reductase] => 16-hydroxypalmitate + an oxidized [NADPH-hemoprotein reductase] + H2O (EC 1.14.14.80; RXN-16398)
   no enzyme is linked to this step in the database
16. 16-hydroxypalmitate + coenzyme A + ATP => 16-hydroxypalmitoyl-CoA + diphosphate + AMP (EC 6.2.1.3; RXN-16389)
   enzyme: long-chain-fatty-acid--CoA ligase, encoded by Zm00027ab083310, Zm00027ab094320, Zm00027ab119420, Zm00027ab139140, Zm00027ab154380, Zm00027ab158700, Zm00027ab158860, Zm00027ab160190, Zm00027ab199130, Zm00027ab199930, Zm00027ab204500, Zm00027ab205510, Zm00027ab327090, Zm00027ab370430, Zm00027ab381230, Zm00027ab410450, Zm00027ab413600, Zm00027ab417660, Zm00027ab423730, Zm00027ab440570
17. docosanoyl-CoA + NADPH + dioxygen + H+ => 22-hydroxy-docosanoyl-CoA + NADP+ + H2O (EC 1.14.13; RXN-12155)
   no enzyme is linked to this step in the database
18. 22-hydroxy-docosanoyl-CoA + NADP+ => 22-oxo-docosanoyl-CoA + NADPH + H+ (EC 1.1.1; RXN-12156)
   no enzyme is linked to this step in the database
19. 22-oxo-docosanoyl-CoA + NADP+ + H2O => 22-carboxy-docosanoyl-CoA + NADPH + 2 H+ (EC 1.2.1; RXN-12157)
   no enzyme is linked to this step in the database

Genes (41): Zm00027ab002490, Zm00027ab004620, Zm00027ab041100, Zm00027ab180640, Zm00027ab190910, Zm00027ab237770, Zm00027ab303760, Zm00027ab381420, Zm00027ab394490, Zm00027ab408790, Zm00027ab102370, Zm00027ab202780, Zm00027ab202790, Zm00027ab267830, Zm00027ab276580, Zm00027ab380260, Zm00027ab422620, Zm00027ab174810, Zm00027ab103440, Zm00027ab147200, Zm00027ab435830, Zm00027ab083310, Zm00027ab094320, Zm00027ab119420, Zm00027ab139140, Zm00027ab154380, Zm00027ab158700, Zm00027ab158860, Zm00027ab160190, Zm00027ab199130, Zm00027ab199930, Zm00027ab204500, Zm00027ab205510, Zm00027ab327090, Zm00027ab370430, Zm00027ab381230, Zm00027ab410450, Zm00027ab413600, Zm00027ab417660, Zm00027ab423730, Zm00027ab440570
